FAD biosynthesis in Streptomyces qinglanensis

Class: Cofactor biosynthesis. Proteins placed by automatic annotation (unreviewed entries).

Sub-pathway: FAD from FMN
Step 1 of 1: FAD synthase (EC 2.7.7.2); riboflavin kinase (EC 2.7.1.26). Genes: SAMN05421870_113168 (A0A1H9VVC8)
  FMN + ATP + H(+) = FAD + diphosphate [RHEA:17237]
  riboflavin + ATP = FMN + ADP + H(+) [RHEA:14357]
